Organism: Danio rerio

Inferred computationally, by protein orthology, from the curated human pathway; names of forms and residue numbers follow that pathway's proteins.

Steps, following the curated links (steps without a link are placed after those that make their inputs):

(1) PARK2 autoubiquitinates
Inputs: PolyUb + PRKN
Outputs: polyUb-PARK2 (prkn)
Location: cytosol
Catalysed by: PRKN, ubiquitin protein ligase activity (EC 2.3.2.-)
Where:
  PolyUb = any of K6polyUb, K11polyUb, K48polyUb, K63polyUb, K27polyUb, K29polyUb, K33polyUb
  polyUb-PARK2 (prkn): with ubiquitinylated lysine
PMID: 20940148
Next: step 2

(2) ATXN3 binds polyUb-PARK2
Inputs: polyUb-PARK2 (prkn) + ATXN3
Outputs: ATXN3:polyUb-PARK2
Location: cytosol
Where:
  ATXN3:polyUb-PARK2 = complex of polyUb-PARK2 (prkn), ATXN3
PMID: 20940148
Next: step 3

(3) ATXN3 deubiquitinates polyUb-PARK2
Inputs: ATXN3:polyUb-PARK2 + H2O
Outputs: ATXN3:PARK2 + PolyUb
Location: cytosol
Catalysed by: ATXN3:polyUb-PARK2, cysteine-type deubiquitinase activity (active unit: ATXN3) (EC 3.4.19.12)
Where:
  ATXN3:PARK2 = complex of ATXN3, PRKN
PMID: 20940148, 17923634, 18599482

(4) ATXN3 family cleave Ub chains
Inputs: K63polyUb + H2O
Outputs: K63polyUb + K63-Ub
Location: cytosol
Catalysed by: ATXN3,ATXN3L,JOSD1,JOSD2, cysteine-type deubiquitinase activity (EC 3.4.19.12)
Where:
  K63-Ub = any of Ub-63-RPS27A(1-76), Ub-63-UBA52(1-76) (ubc), Ub-63-UBB(1-76) (uba52), Ub-139-UBB(77-152) (uba52), Ub-215-UBB(153-228) (uba52), Ub-63-UBC(1-76)
  Ub-63-RPS27A(1-76): with ubiquitinylated lysine at 63
  Ub-63-UBA52(1-76) (ubc): with ubiquitinylated lysine at 63
  Ub-63-UBB(1-76) (uba52): with ubiquitinylated lysine at 63
  Ub-139-UBB(77-152) (uba52): with ubiquitinylated lysine at 139
  Ub-215-UBB(153-228) (uba52): with ubiquitinylated lysine at 215
  Ub-63-UBC(1-76): with ubiquitinylated lysine at 63
  ATXN3,ATXN3L,JOSD1,JOSD2 = any of ATXN3, JOSD1, JOSD2
PMID: 17696782, 14559776, 20865150, 23625928, 18599482, 22970133

(5) ATXN3 binds RAD23
Inputs: ATXN3 + RAD23
Outputs: ATXN3:RAD23
Location: nucleoplasm
Where:
  RAD23 = any of rad23aa, RAD23B
  ATXN3:RAD23 = complex of ATXN3, RAD23
PMID: 24293103, 7874163, 10915768

(6) ATXN3 binds VCP
Inputs: ATXN3 + VCP hexamer
Outputs: ATXN3:VCP hexamer
Location: nucleoplasm
Where:
  VCP hexamer = complex of 6 VCP
  ATXN3:VCP hexamer = complex of ATXN3, VCP hexamer
PMID: 12351637, 12944474, 11859409, 11598795, 11483959, 16822850, 10915768, 22970133, 22812527

Members (11): A0A0N4SUD2, atxn3, josd1, josd2, prkn, rad23aa, rad23b, rps27a, uba52, ubc, vcp

Pathway: Josephin domain DUBs
Reactome R-DRE-5689877

Parent pathway: Deubiquitination

PMID: 21118805, 17696782, 23845989